L-phenylalanine degradation III in Schizocladia ischiensis
Subsystem of phaeogem Schizocladia ischiensis, a genome-scale metabolic model of Schizocladia ischiensis. It holds 3 reactions and 20 genes.

- L-phenylalanine + pyruvate <=> 3-phenyl-2-oxopropanoate + L-alanine in the cytosol. L-Phenylalanine(L-histidine):pyruvate aminotransferase, encoded by S_ischiensis_contig3_9198_1.
- L-phenylalanine + 2-oxoglutarate <=> 3-phenyl-2-oxopropanoate + L-glutamate in the cytosol. L-Phenylalanine:2-oxoglutarate aminotransferase, encoded by (S_ischiensis_contig24_7459_1) or (S_ischiensis_contig39_11679_1) or (S_ischiensis_contig1_263_1) or (S_ischiensis_contig1_353_1) or (S_ischiensis_contig73_18684_1) or (S_ischiensis_contig55_15483_1) or (S_ischiensis_contig18_4897_1 and S_ischiensis_contig6_16255_1).
- 2-phenylethanol + NAD+ <=> H+ + phenylacetaldehyde + NADH in the cytosol. Phenylethylalcohol:NAD+ oxidoreductase, encoded by (S_ischiensis_contig19_4997_1) or (S_ischiensis_contig67_17594_1) or (S_ischiensis_contig19_4939_1) or (S_ischiensis_contig56_15522_1) or (S_ischiensis_contig5_14386_1) or (S_ischiensis_contig15_3852_1) or (S_ischiensis_contig41_12506_1) or (S_ischiensis_contig1_560_1) or (S_ischiensis_contig30_9800_1) or (S_ischiensis_contig10_1454_1) or (S_ischiensis_contig58_15940_1).